Non-phosphorylated Entner-Doudoroff pathway in Chelatococcus CO-6

Genome GCF_001271345.1 (Alphaproteobacteria); 9 of 11 orthologous groups present.

- Gdh, Glucose 1-dehydrogenase (COG1063; EC 1.1.1.47): AL346_RS02770 (WP_026015439.1, 332 aa), AL346_RS04415 (WP_019404050.1, 347 aa), AL346_RS18375 (WP_019404796.1, 347 aa), AL346_RS19355 (WP_019401346.1, 398 aa), AL346_RS19535 (WP_019401908.1, 336 aa), AL346_RS19555 (WP_026015093.1, 336 aa), AL346_RS23980 (WP_053194248.1, 358 aa)
- Gld, Glucose 1-dehydrogenase (COG2303; EC 1.1.5.9): AL346_RS04685 (WP_026015073.1, 538 aa), AL346_RS07195 (WP_019404919.1, 542 aa)
- Gnl, Gluconolactonase (COG3386; EC 3.1.1.17): AL346_RS05085 (WP_019403394.1, 342 aa), AL346_RS05145 (WP_019403382.1, 291 aa), AL346_RS06830 (WP_019401221.1, 298 aa), AL346_RS18225 (WP_026015305.1, 361 aa), AL346_RS18525 (WP_019401339.1, 310 aa), AL346_RS20935 (WP_019400522.1, 583 aa), AL346_RS24090 (WP_085952971.1, 337 aa)
- GntF, Gluconate kinase (COG1070; EC 2.7.1.12): AL346_RS04460 (WP_019404041.1, 495 aa), AL346_RS17385 (WP_019402711.1, 495 aa), AL346_RS18295 (WP_019404812.1, 453 aa), AL346_RS18720 (WP_019404088.1, 489 aa), AL346_RS20725 (WP_019400142.1, 477 aa)
- Gad, Gluconate dehydratase (COG4948; EC 4.2.1.39): AL346_RS01325 (WP_019403565.1, 331 aa), AL346_RS05010 (WP_019400744.1, 390 aa), AL346_RS05105 (WP_019403390.1, 401 aa), AL346_RS09895 (WP_053193601.1, 382 aa), AL346_RS18365 (WP_019404798.1, 399 aa), AL346_RS20965 (WP_019400528.1, 388 aa), AL346_RS21515 (WP_040405111.1, 462 aa), AL346_RS24150 (WP_019400606.1, 399 aa), AL346_RS24385 (WP_019404307.1, 381 aa)
- CutA, Glyceraldehyde dehydrogenase large chain (COG1529; EC 1.2.99.8): AL346_RS01010 (WP_019401927.1, 790 aa), AL346_RS01400 (WP_019401000.1, 771 aa), AL346_RS05335 (WP_019403344.1, 739 aa), AL346_RS07265 (WP_019402106.1, 929 aa), AL346_RS10265 (WP_019402264.1, 791 aa), AL346_RS19110 (WP_019404328.1, 744 aa), AL346_RS19200 (WP_019404347.1, 721 aa), AL346_RS20640 (WP_019400159.1, 761 aa), AL346_RS23175 (WP_019402317.1, 725 aa)
- CutB, Glyceraldehyde dehydrogenase medium chain (COG1319; EC 1.2.99.8): AL346_RS01005 (WP_019401928.1, 268 aa), AL346_RS07260 (WP_019402105.1, 283 aa), AL346_RS10275 (WP_019402262.1, 286 aa), AL346_RS19115 (WP_019404329.1, 325 aa)
- CutC, Glyceraldehyde dehydrogenase small chain (COG2080; EC 1.2.99.8): AL346_RS01015 (WP_019401926.1, 164 aa), AL346_RS05330 (WP_019403345.1, 150 aa), AL346_RS07265 (WP_019402106.1, 929 aa), AL346_RS10270 (WP_156332853.1, 168 aa), AL346_RS19120 (WP_082312581.1, 202 aa), AL346_RS19195 (WP_019404346.1, 155 aa), AL346_RS23170 (WP_019402318.1, 152 aa)
- GckA, Glycerate 2-kinase (COG2379; EC 2.7.1.165): AL346_RS03285 (WP_050996496.1, 441 aa)
Not found in this genome: GntK (COG3265), GarK (COG1929)
